Organism: Aquilegia oxysepala
Source: MapMan bin assignment (PLAZA 5.0)

Genes assigned to this bin (3):
- Aqoxy6G01382
- Aqoxy6G01380
- Aqoxy6G01381

MapMan bin: Phytohormone action > signalling peptides > NCRP (non-cysteine-rich-peptide) category > CEP-peptide activity > CEP-precursor polypeptide
Identifier: 11.10.1.3.1
Parent bin: Phytohormone action > signalling peptides > NCRP (non-cysteine-rich-peptide) category > CEP-peptide activity
